Organism: Homo sapiens

Components:
- CDH1 (Cadherin-1, UniProt P12830)
- CDH10 (Cadherin-10, UniProt Q9Y6N8)

hu.MAP: huMAP3_02788.1
Evidence: machine learning method evidence used in automatic assertion (ECO:0008004)

Complex: Predicted complex CDH1-CDH10
Complex Portal accession: CPX-16575